# Arginine biosynthesis - Streptomyces fradiae
KEGG pathway sfb00220
Organism: Streptomyces fradiae (Prokaryotes > Bacteria > Actinomycetota > Streptomyces)
The steps and any description are KEGG's general ones. This genome's genes are matched to them by orthology.
Only part of this genome's gene assignments is listed here.
Class: Metabolism > Amino acid metabolism

Ornithine-ammonia cycle (module M00978, complete in this genome):
1) Ammonia => L-Glutamine. ATP + L-Glutamate + Ammonia <=> ADP + Orthophosphate + L-Glutamine (R00253, EC 6.3.1.2). Catalysed by glutamine synthetase: CP974_04450, glnA (CP974_07555), CP974_07580, glnA (CP974_07690).
2) L-Glutamine => Carbamoyl phosphate. 2 ATP + L-Glutamine + HCO3- + H2O <=> 2 ADP + Orthophosphate + L-Glutamate + Carbamoyl phosphate (R00575, EC 6.3.5.5). Catalysed by carbamoyl-phosphate synthase large subunit: CP974_03815; carbamoyl-phosphate synthase small subunit: CP974_03820.
3) Carbamoyl phosphate => L-Citrulline. Carbamoyl phosphate + L-Ornithine <=> Orthophosphate + L-Citrulline (R01398, EC 2.1.3.3). Catalysed by ornithine carbamoyltransferase: argF (CP974_24740).
4) L-Citrulline => N-(L-Arginino)succinate. ATP + L-Citrulline + L-Aspartate <=> AMP + Diphosphate + N-(L-Arginino)succinate (R01954, EC 6.3.4.5). Catalysed by argininosuccinate synthase: CP974_04250.
5) N-(L-Arginino)succinate => L-Arginine. N-(L-Arginino)succinate <=> Fumarate + L-Arginine (R01086, EC 4.3.2.1). Catalysed by argininosuccinate lyase: argH (CP974_04245).
6) L-Arginine => CO2 + Ammonia. L-Arginine + 2 H2O <=> L-Ornithine + CO2 + 2 Ammonia (R13308, EC 3.5.3.27). Catalysed by arginine dihydrolase: CP974_19140, CP974_24480.

Ornithine biosynthesis, glutamate => ornithine (module M00028, complete in this genome):
1) L-Glutamate => N-Acetyl-L-glutamate. Acetyl-CoA + L-Glutamate <=> CoA + N-Acetyl-L-glutamate (R00259, EC 2.3.1.1). Catalysed by amino-acid N-acetyltransferase: CP974_16975; glutamate N-acetyltransferase / amino-acid N-acetyltransferase: argJ (CP974_04275); N-acetylglutamate synthase: CP974_20325.
2) N-Acetyl-L-glutamate => N-Acetyl-L-glutamate 5-phosphate. ATP + N-Acetyl-L-glutamate <=> ADP + N-Acetyl-L-glutamate 5-phosphate (R02649, EC 2.7.2.8). Catalysed by acetylglutamate kinase: argB (CP974_04270).
3) N-Acetyl-L-glutamate 5-phosphate => N-Acetyl-L-glutamate 5-semialdehyde. N-Acetyl-L-glutamate 5-semialdehyde + Orthophosphate + NADP+ <=> N-Acetyl-L-glutamate 5-phosphate + NADPH + H+ (R03443, EC 1.2.1.38). Catalysed by N-acetyl-gamma-glutamyl-phosphate reductase: CP974_04280.
4) N-Acetyl-L-glutamate 5-semialdehyde => N-Acetylornithine. N-Acetylornithine + 2-Oxoglutarate <=> N-Acetyl-L-glutamate 5-semialdehyde + L-Glutamate (R02283, EC 2.6.1.11). Catalysed by acetylornithine/N-succinyldiaminopimelate aminotransferase: CP974_04265.
5) N-Acetylornithine <=> L-Ornithine. N-Acetylornithine + L-Glutamate <=> L-Ornithine + N-Acetyl-L-glutamate (R02282, EC 2.3.1.35). Catalysed by glutamate N-acetyltransferase / amino-acid N-acetyltransferase: argJ.

Further reactions:
  L-Glutamate <=> Ammonia. L-Glutamate + NAD+ + H2O <=> 2-Oxoglutarate + Ammonia + NADH + H+ (R00243, EC 1.4.1.2). Catalysed by glutamate dehydrogenase: CP974_11080.
  L-Glutamate <=> Ammonia. L-Glutamate + NADP+ + H2O <=> 2-Oxoglutarate + Ammonia + NADPH + H+ (R00248, EC 1.4.1.4). Catalysed by glutamate dehydrogenase (NADP+): CP974_28900.
  L-Arginine <=> L-Citrulline. L-Arginine + H2O <=> L-Citrulline + Ammonia (R00552, EC 3.5.3.6). Catalysed by arginine deiminase: CP974_24735.
  L-Glutamine => Ammonia. L-Glutamine + H2O <=> L-Glutamate + Ammonia (R00256, EC 3.5.1.2, 6.3.5.5). Catalysed by glutaminase: CP974_25485; carbamoyl-phosphate synthase large subunit: CP974_03815; carbamoyl-phosphate synthase small subunit: CP974_03820; phosphoribosylformylglycinamidine synthase subunit PurQ / glutaminase: purQ (CP974_14210).
  Urea => Ammonia + HCO3-. Urea + 2 H2O <=> HCO3- + 2 Ammonia (R13420, EC 3.5.1.5). Catalysed by urease subunit alpha: CP974_22075; urease subunit gamma/beta: ureA (CP974_22070).
  2-Oxoglutarate => L-Glutamate. L-Alanine + 2-Oxoglutarate <=> Pyruvate + L-Glutamate (R00258, EC 2.6.1.2). Catalysed by alanine-synthesizing transaminase: CP974_06550, CP974_19780.
  2-Oxoglutarate => L-Glutamate. L-Aspartate + 2-Oxoglutarate <=> Oxaloacetate + L-Glutamate (R00355, EC 2.6.1.1). Catalysed by aspartate aminotransferase: CP974_17960, CP974_29355; aspartate aminotransferase: CP974_26350.

Modules complete in this genome:
  Ornithine biosynthesis, glutamate => ornithine (M00028)
  Arginine biosynthesis, ornithine => arginine (M00844)
  Ornithine-ammonia cycle (M00978)
